One subsystem of Vibrio_splendidus_S43_bc38__testmultiplegenomes_RAST_fbamodel_SEED_model (TheMEMOLab/SalmonMicrobialGenomeAtlas_SMGA), a genome-scale metabolic model of Vibrio splendidus: 6 reactions and 14 genes.
The model file names no subsystems; reactions are grouped by the subsystem or pathway that their identifiers have in BiGG, VMH, KEGG or MetaCyc, so a group may be only a fragment of its pathway.

- ATP + Glycine + gamma-Glutamylcysteine -> ADP + Phosphate + GSH + H+ in the cytosol_0. gamma-L-Glutamyl-L-cysteine:glycine ligase (ADP-forming) (EC 6.3.2.3), encoded by Vibrio_splendidus_S43_bc38__testmultiplegenomes.RAST.CDS.4437 or Vibrio_splendidus_S43_bc38__testmultiplegenomes.RAST.CDS.425.
- H2O2 + 2 GSH -> 2 H2O + Oxidized glutathione in the cytosol_0. Glutathione:hydrogen-peroxide oxidoreductase (EC 1.11.1.9), encoded by Vibrio_splendidus_S43_bc38__testmultiplegenomes.RAST.CDS.2323.
- H2O + GSH <-> L-Glutamate + Cys-Gly in the cytosol_0. glutathione gamma glutamylaminopeptidase (EC 2.3.2.2, 3.4.19.13), encoded by Vibrio_splendidus_S43_bc38__testmultiplegenomes.RAST.CDS.3557 or Vibrio_splendidus_S43_bc38__testmultiplegenomes.RAST.CDS.41.
- ATP + L-Glutamate + L-Cysteine -> ADP + Phosphate + H+ + gamma-Glutamylcysteine in the cytosol_0. L-Glutamate:L-cysteine gamma-ligase (ADP-forming) (EC 6.3.2.2), encoded by Vibrio_splendidus_S43_bc38__testmultiplegenomes.RAST.CDS.489.
- H2O + Cys-Gly <-> Glycine + L-Cysteine in the cytosol_0. L cysteinylglycine dipeptidase (EC 3.4.11.1, 3.4.11.2, 3.4.11.23), encoded by Vibrio_splendidus_S43_bc38__testmultiplegenomes.RAST.CDS.725 or Vibrio_splendidus_S43_bc38__testmultiplegenomes.RAST.CDS.254 or Vibrio_splendidus_S43_bc38__testmultiplegenomes.RAST.CDS.4394 or (Vibrio_splendidus_S43_bc38__testmultiplegenomes.RAST.CDS.1519 or Vibrio_splendidus_S43_bc38__testmultiplegenomes.RAST.CDS.1518) or Vibrio_splendidus_S43_bc38__testmultiplegenomes.RAST.CDS.370 or Vibrio_splendidus_S43_bc38__testmultiplegenomes.RAST.CDS.254 or Vibrio_splendidus_S43_bc38__testmultiplegenomes.RAST.CDS.2660.
- NADP + 2 GSH -> NADPH + H+ + Oxidized glutathione in the cytosol_0. glutathione:NADP+ oxidoreductase (EC 1.6.4.2, 1.8.1.7), encoded by Vibrio_splendidus_S43_bc38__testmultiplegenomes.RAST.CDS.3192.

Genes: Vibrio_splendidus_S43_bc38__testmultiplegenomes.RAST.CDS.4437, Vibrio_splendidus_S43_bc38__testmultiplegenomes.RAST.CDS.425, Vibrio_splendidus_S43_bc38__testmultiplegenomes.RAST.CDS.489, Vibrio_splendidus_S43_bc38__testmultiplegenomes.RAST.CDS.725, Vibrio_splendidus_S43_bc38__testmultiplegenomes.RAST.CDS.254, Vibrio_splendidus_S43_bc38__testmultiplegenomes.RAST.CDS.4394, Vibrio_splendidus_S43_bc38__testmultiplegenomes.RAST.CDS.1519, Vibrio_splendidus_S43_bc38__testmultiplegenomes.RAST.CDS.1518, Vibrio_splendidus_S43_bc38__testmultiplegenomes.RAST.CDS.370, Vibrio_splendidus_S43_bc38__testmultiplegenomes.RAST.CDS.2660, Vibrio_splendidus_S43_bc38__testmultiplegenomes.RAST.CDS.2323, Vibrio_splendidus_S43_bc38__testmultiplegenomes.RAST.CDS.3557, Vibrio_splendidus_S43_bc38__testmultiplegenomes.RAST.CDS.41, Vibrio_splendidus_S43_bc38__testmultiplegenomes.RAST.CDS.3192

Subsystem: Glutathione metabolism